Organism: Yoonia maricola. Proteins placed by automatic annotation (unreviewed entries).

Sub-pathway: succinyl-CoA from propanoyl-CoA
Step 1 of 3: propionyl-CoA carboxylase (EC 6.4.1.3). Genes: BC777_1394 (A0A2M8WNQ3)
  propanoyl-CoA + hydrogencarbonate + ATP = (S)-methylmalonyl-CoA + ADP + phosphate + H(+) [RHEA:23720]

Pathway: propanoyl-CoA degradation (metabolic intermediate metabolism) in Yoonia maricola.
